Clusters of the STRING functional association network
Organism: Niallia circulans
Each line gives the genes, then the name.

KLV27534.1, KLV27721.1, KLV26936.1, KLV26543.1, KLV26651.1, KLV26544.1, KLV26545.1, KLV26546.1, KLV26582.1, KLV26583.1, KLV23610.1 -> Mixed, incl. KDPG and KHG aldolase, and 2-dehydro-3-deoxygluconokinase activity
KLV26543.1, KLV26651.1, KLV26544.1, KLV26545.1, KLV26546.1 -> Mixed, incl. 2-dehydro-3-deoxygluconokinase activity, and Helix_turn_helix isocitrate lyase regulation
def-3, fmt, KLV28252.1, rlmN, KLV28574.1, KLV28254.1 -> Mixed, incl. rRNA methyltransferase activity, and Formyl transferase
KLV27572.1, KLV26457.1, KLV25183.1, UxuA, KLV25185.1, KLV25186.1 -> Glucuronate metabolic process, and Short chain dehydrogenase
KLV26314.1, KLV26315.1, KLV26316.1, KLV26317.1, KLV26318.1, KLV26319.1, KLV26320.1, KLV26396.1, KLV26321.1, KLV26322.1, KLV26397.1 -> Mixed, incl. Pectin catabolic process, and Lactoylglutathione lyase activity
KLV26315.1, KLV26316.1, KLV26317.1, KLV26318.1, KLV26319.1 -> Pectin catabolic process, and Helix_turn_helix isocitrate lyase regulation
KLV26320.1, KLV26396.1, KLV26321.1, KLV26322.1, KLV26397.1 -> Mixed, incl. Lactoylglutathione lyase activity, and O-acyltransferase activity
KLV26978.1, KLV26524.1, KLV26381.1, KLV26110.1, KLV25458.1, KLV25512.1 -> Mixed, incl. Bacterial transcriptional regulator, and Negative regulation of molecular function
KLV26859.1, iolA, iolB, iolC, iolD, KLV26942.1, KLV26943.1, iolG, KLV26945.1, KLV26946.1, fba, KLV26949.1, KLV26950.1, KLV26951.1, KLV26952.1, KLV26964.1, KLV26965.1, KLV26966.1, KLV26967.1, KLV26968.1, KLV27027.1, KLV27028.1, KLV27029.1, KLV26660.1, KLV26346.1, KLV26013.1, KLV25731.1, KLV25732.1, KLV25733.1, KLV25734.1, KLV25685.1, KLV25686.1, KLV23899.1, KLV23461.1, KLV23462.1, KLV23029.1, KLV23030.1, KLV23031.1, KLV22687.1, KLV22078.1, KLV22079.1, KLV22080.1, KLV22081.1 -> Oxidoreductase family, C-terminal alpha/beta domain, and Xylose isomerase-like TIM barrel
KLV26859.1, iolA, iolB, iolC, iolD, KLV26942.1, KLV26943.1, iolG, KLV26945.1, KLV26946.1, fba, KLV26949.1, KLV26950.1, KLV26964.1, KLV26965.1, KLV26966.1, KLV26967.1, KLV26968.1, KLV26660.1, KLV26346.1, KLV26013.1, KLV25731.1, KLV25732.1, KLV25733.1, KLV25734.1, KLV25685.1, KLV25686.1, KLV23899.1, KLV23461.1, KLV23462.1, KLV23029.1, KLV23030.1, KLV23031.1, KLV22687.1, KLV22078.1, KLV22079.1, KLV22080.1, KLV22081.1 -> Oxidoreductase family, C-terminal alpha/beta domain, and Xylose isomerase-like TIM barrel
iolA, iolB, iolC, iolD, KLV26942.1, KLV26943.1, iolG, KLV26945.1, KLV26946.1, fba, KLV26949.1, KLV26950.1, KLV26660.1, KLV26346.1, KLV25685.1, KLV25686.1, KLV23899.1, KLV22687.1, KLV22078.1, KLV22079.1, KLV22080.1, KLV22081.1 -> Mixed, incl. Inositol catabolic process, and Oxidoreductase family, C-terminal alpha/beta domain
iolA, iolB, iolC, iolD, KLV26942.1, KLV26943.1, iolG, KLV26945.1, KLV26946.1, fba, KLV26949.1, KLV26950.1, KLV26660.1, KLV22078.1, KLV22079.1, KLV22080.1, KLV22081.1 -> Inositol catabolic process, and Xylose isomerase-like TIM barrel
iolB, iolC, iolD, KLV26942.1, iolG, KLV26945.1, KLV26946.1, KLV26949.1, KLV26950.1, KLV26660.1 -> Inositol catabolic process
iolB, iolC, iolD, KLV26942.1, iolG -> Inositol catabolic process
KLV26859.1, KLV26964.1, KLV26965.1, KLV26966.1, KLV26967.1, KLV26968.1, KLV25731.1, KLV25732.1, KLV25733.1, KLV25734.1, KLV23461.1, KLV23462.1, KLV23029.1, KLV23030.1, KLV23031.1 -> Gfo/Idh/MocA-like oxidoreductase, N-terminal, and Xylose isomerase-like TIM barrel
KLV26965.1, KLV26966.1, KLV26967.1, KLV26968.1, KLV23029.1, KLV23030.1, KLV23031.1 -> Gfo/Idh/MocA-like oxidoreductase, N-terminal, and Xylose isomerase-like TIM barrel
KLV26886.1, KLV26887.1, KLV26888.1, KLV26889.1, KLV26905.1, KLV26961.1, KLV26962.1, KLV26963.1, KLV27080.1, KLV26988.1, KLV27081.1, KLV26989.1, KLV27017.1, KLV27085.1, KLV27018.1, KLV26826.1, KLV26827.1, KLV26828.1, KLV26448.1, KLV26449.1, KLV26450.1, KLV26645.1, KLV26646.1, KLV26490.1, KLV26491.1, KLV26594.1, KLV26595.1, KLV26597.1, KLV26598.1, KLV26599.1, KLV26404.1, KLV26376.1, KLV26405.1, KLV26078.1, KLV26020.1, KLV26079.1, KLV22368.1, KLV22369.1, KLV22370.1, KLV22371.1, KLV22082.1, KLV22093.1, KLV22083.1 -> Mixed, incl. Bacterial extracellular solute-binding protein, and ABC-type maltose transporter activity
KLV26886.1, KLV26887.1, KLV26888.1, KLV26889.1, KLV26905.1, KLV26961.1, KLV26962.1, KLV26963.1, KLV27080.1, KLV26988.1, KLV27081.1, KLV26989.1, KLV27017.1, KLV27085.1, KLV27018.1, KLV26826.1, KLV26827.1, KLV26828.1, KLV26448.1, KLV26449.1, KLV26450.1, KLV26404.1, KLV26376.1, KLV26405.1, KLV26078.1, KLV26020.1, KLV26079.1, KLV22368.1, KLV22369.1, KLV22370.1, KLV22371.1, KLV22082.1, KLV22093.1, KLV22083.1 -> Bacterial extracellular solute-binding protein, and ABC-type maltose transporter activity
KLV26905.1, KLV26961.1, KLV26962.1, KLV26963.1, KLV27080.1, KLV26988.1, KLV27081.1, KLV26989.1, KLV27017.1, KLV27085.1, KLV27018.1, KLV26826.1, KLV26827.1, KLV26828.1, KLV26448.1, KLV26449.1, KLV26450.1, KLV26404.1, KLV26376.1, KLV26405.1, KLV26078.1, KLV26020.1, KLV26079.1, KLV22082.1, KLV22093.1, KLV22083.1 -> Bacterial extracellular solute-binding protein, and ABC-type maltose transporter activity
KLV27080.1, KLV26988.1, KLV27081.1, KLV26989.1, KLV27017.1, KLV27085.1, KLV27018.1, KLV26404.1, KLV26376.1, KLV26405.1, KLV26078.1, KLV26020.1, KLV26079.1, KLV22082.1, KLV22093.1, KLV22083.1 -> ABC-type maltose transporter activity, and Bacterial extracellular solute-binding protein
KLV27080.1, KLV26988.1, KLV27081.1, KLV26989.1, KLV22082.1, KLV22093.1, KLV22083.1 -> Mixed, incl. ATP-binding cassette (ABC) transporter complex, substrate-binding subunit-containing, and ABC-type maltose transporter activity
KLV27017.1, KLV27085.1, KLV27018.1, KLV26078.1, KLV26020.1, KLV26079.1 -> Mixed, incl. Bacterial extracellular solute-binding protein, and ABC-type maltose transporter activity
KLV26905.1, KLV26826.1, KLV26827.1, KLV26828.1, KLV26448.1, KLV26449.1, KLV26450.1 -> Mixed, incl. Bacterial extracellular solute-binding protein, and Polysaccharide transport
KLV26594.1, KLV26595.1, KLV26597.1, KLV26598.1, KLV26599.1 -> Mixed, incl. Winged helix-turn-helix DNA-binding, and Secondary metabolic process
KLV27566.1, KLV27567.1, KLV27568.1, KLV27569.1, KLV27177.1, KLV27178.1, KLV27179.1, KLV26898.1, KLV27072.1, KLV26899.1, KLV26900.1, KLV26901.1, KLV26902.1, KLV27088.1, KLV27089.1, KLV27026.1, KLV26453.1, KLV26454.1, KLV26455.1, KLV26456.1, KLV26587.1, KLV26654.1, KLV26588.1, KLV26361.1, KLV26362.1, KLV26363.1, KLV26401.1, KLV26364.1, KLV26365.1, KLV24788.1, KLV23613.1, KLV23614.1, KLV23664.1, KLV23615.1, KLV23665.1, KLV23616.1 -> Mixed, incl. Binding-protein-dependent transport system inner membrane component, and Protein of unknown function, DUF624
KLV28225.1, KLV28571.1, KLV28226.1, KLV25583.1, KLV21579.1 -> Aspartyl protease, and Lipoprotein metabolic process
KLV27566.1, KLV27567.1, KLV27568.1, KLV27569.1, KLV27177.1, KLV27178.1, KLV27179.1, KLV26898.1, KLV27072.1, KLV26899.1, KLV26900.1, KLV26901.1, KLV26902.1, KLV27088.1, KLV27089.1, KLV27026.1, KLV26453.1, KLV26454.1, KLV26455.1, KLV26456.1, KLV26587.1, KLV26654.1, KLV26588.1, KLV23613.1, KLV23614.1, KLV23664.1, KLV23615.1, KLV23665.1, KLV23616.1 -> Mixed, incl. Binding-protein-dependent transport system inner membrane component, and Fructan beta-fructosidase activity
KLV27566.1, KLV27567.1, KLV27568.1, KLV27569.1, KLV27177.1, KLV27178.1, KLV27179.1, KLV27088.1, KLV27089.1, KLV27026.1, KLV26453.1, KLV26454.1, KLV26455.1, KLV26456.1, KLV26587.1, KLV26654.1, KLV26588.1, KLV23613.1, KLV23614.1, KLV23664.1, KLV23615.1, KLV23665.1, KLV23616.1 -> Binding-protein-dependent transport system inner membrane component, and Protein of unknown function, DUF624
KLV27177.1, KLV27178.1, KLV27179.1, KLV27088.1, KLV27089.1, KLV27026.1, KLV26453.1, KLV26454.1, KLV26455.1, KLV26456.1, KLV26587.1, KLV26654.1, KLV26588.1 -> Bacterial extracellular solute-binding protein, and Binding-protein-dependent transport system inner membrane component
KLV27177.1, KLV27178.1, KLV27179.1, KLV26587.1, KLV26654.1, KLV26588.1 -> Binding-protein-dependent transport system inner membrane component, and Bacterial extracellular solute-binding protein
KLV23613.1, KLV23614.1, KLV23664.1, KLV23615.1, KLV23665.1, KLV23616.1 -> Mixed, incl. Xylan degradation, and Xylanase activity
KLV26898.1, KLV27072.1, KLV26899.1, KLV26900.1, KLV26901.1, KLV26902.1 -> Mixed, incl. Fructan beta-fructosidase activity, and 5-dehydro-2-deoxygluconokinase activity
KLV26361.1, KLV26362.1, KLV26363.1, KLV26401.1, KLV26364.1, KLV26365.1 -> Mixed, incl. Beta-galactosidase, and Glycosyl Hydrolase Family 88
KLV27054.1, KLV27055.1, KLV27091.1, KLV27057.1, KLV27058.1, KLV27092.1, KLV27059.1 -> Mixed, incl. Cache domain, and Bacterial extracellular solute-binding protein
KLV28572.1, KLV28573.1, KLV28246.1, KLV28247.1, KLV28248.1, KLV28249.1 -> Mixed, incl. Glycosyl hydrolases family 2, and Bacterial extracellular solute-binding protein
HflX, KLV18137.1, hfq, KLV18138.1, KLV18128.1, hflX, KLV18131.1, KLV18132.1 -> Mixed, incl. GTP-binding GTPase N-terminal, and MerR-type HTH domain
KLV27614.1, KLV27615.1, KLV27616.1, KLV27617.1, KLV27618.1, KLV27619.1 -> Mixed, incl. Fibronectin type III-like domain, and Bacterial extracellular solute-binding protein
KLV28423.1, KLV27540.1, PgmB, KLV27542.1, KLV27543.1, KLV27544.1, KLV27545.1, KLV27546.1, KLV27598.1, KLV26985.1, KLV26351.1, ugpC, KLV25722.1, KLV24227.1, glgC, KLV23286.1, KLV23287.1, KLV23288.1, PulA, KLV21809.1, glgA, KLV21811.1, glgC-2, glgB, KLV19572.1, KLV19576.1, KLV18912.1 -> Mixed, incl. Alpha-amylase domain, and Glycogen metabolic process
KLV27540.1, PgmB, KLV27542.1, KLV27543.1, KLV27544.1, KLV27545.1, KLV27546.1, KLV26351.1, ugpC, KLV25722.1, KLV24227.1, glgC, KLV23286.1, KLV23287.1, KLV23288.1, PulA, KLV21809.1, glgA, KLV21811.1, glgC-2, glgB, KLV19576.1 -> Mixed, incl. Glycogen metabolic process, and Alpha-amylase domain
KLV27540.1, PgmB, KLV27542.1, KLV27543.1, KLV27544.1, KLV27545.1, KLV27546.1, KLV26351.1, ugpC, KLV25722.1, KLV23286.1, KLV23287.1, KLV23288.1, KLV19576.1 -> Mixed, incl. Alpha-amylase domain, and ATP-binding cassette (ABC) transporter complex, substrate-binding subunit-containing
